A KEGG organism pathway
Organism: Paramacrobiotus metropolitanus (Eukaryotes > Animals > other Ecdysozoa > Tardigrades)
The steps and any description are KEGG's general ones. This genome's genes are matched to them by orthology.
Only part of this genome's gene assignments is listed here.

## Genes
* 129588700: epidermal growth factor receptor [K04361; EC 2.7.10.1]
* 129581926: CD63 antigen-like [K06497]
* 129586412: ESCRT-I complex subunit TSG101 [K12183]
* 129592029: programmed cell death 6-interacting protein [K12200]
* 129585820: charged multivesicular body protein 7 [K15053]
* 129602856: vacuolar protein sorting-associated protein IST1 [K19476]

This pathway is Virion - Hepatitis viruses - Paramacrobiotus metropolitanus.
KEGG pathway pmeo03272
Class: Genetic Information Processing > Information processing in viruses
